One subsystem of Gut microbiome atlas model msp_0588, a genome-scale metabolic model of unclassified Ruminococcaceae (metagenomic species pangenome msp_0588): 4 reactions.
The model file names no subsystems; reactions are grouped by the subsystem or pathway that their identifiers have in BiGG, VMH, KEGG or MetaCyc, so a group may be only a fragment of its pathway.

1. beta-D-Galactosyl-1,4-beta-D-glucosylceramide galactohydrolase, EC 3.2.1.23
   H2O + LacCer → beta D-Galactose + Glucocerebroside  (cytosol)

2. D-Glucosyl-N-acylsphingosine glucohydrolase, EC 3.2.1.45
   H2O + Glucocerebroside → D-Glucose + Ceramide  (cytosol)

3. beta-D-Galactosyl-1,4-beta-D-glucosylceramide galactohydrolase, EC 3.2.1.23
   H2O + LacCer → Galactose + Glucocerebroside  (cytosol)

4. Digalactosylceramide galactohydrolase, EC 3.2.1.22
   H2O + Digalactosylceramide → Galactose + Cerebroside  (cytosol)

Subsystem: Sphingolipid metabolism